Siroheme biosynthesis in Nonomuraea aridisoli

Class: Porphyrin-containing compound metabolism. Proteins placed by automatic annotation (unreviewed entries).

Sub-pathway: sirohydrochlorin from precorrin-2
Step 1 of 1: precorrin-2 dehydrogenase (EC 1.3.1.76). Genes: cobA (C1J01_43080, A0A2W2DXE8)
  precorrin-2 + NAD(+) = sirohydrochlorin + NADH + 2 H(+) [RHEA:15613]
